EMBL GEMs Allosalinactinospora lopnorensis CA15 2: Pyrimidine metabolism
Organism: Allosalinactinospora lopnorensis CA15 2
3 reactions and 2 genes.
The model file names no subsystems; reactions are grouped by the subsystem or pathway that their identifiers have in BiGG, VMH, KEGG or MetaCyc, so a group may be only a fragment of its pathway.

reaction | equation | compartment | EC | gene rule | PMID
DCTP deaminase | CTP + H+ + H2O → Ammonium + UTP | cytosol | 3.5.4.13 | WP_046470060.1 | -
ITP:cytidine 5'-phosphotransferase | Cytidine + ITP → CMP + H+ + IDP | cytosol | 2.7.1.48 | WP_046471883.1 | -
Uridine kinase (ITP:Uridine) | ITP + Uridine → H+ + IDP + UMP | cytosol | 2.7.1.48 | WP_046471883.1 | -